Organism: Lolium perenne
Source: MapMan bin assignment (PLAZA 5.0)

Genes assigned to this bin (1):
- V3.Lp_chr4_0G28934

MapMan bin: Carbohydrate metabolism > nucleotide sugar biosynthesis > GDP-L-fucose biosynthesis > salvage biosynthesis > bifunctional L-fucokinase and GDP-L-fucose pyrophosphorylase
Identifier: 3.13.2.2.1
Parent bin: Carbohydrate metabolism > nucleotide sugar biosynthesis > GDP-L-fucose biosynthesis > salvage biosynthesis
